# Exopolysaccharide biosynthesis - Polaribacter pectinis
KEGG pathway ppec00543
Organism: Polaribacter pectinis (Prokaryotes > Bacteria > Bacteroidota > Polaribacter)
Projected from a reference pathway through KEGG orthologs, so not all of it need apply to this organism.
Only part of this genome's gene assignments is listed here.
Class: Metabolism > Glycan biosynthesis and metabolism

Extracellular polysaccharides or exopolysaccharides (EPS) are diverse macromolecules synthesized by microorganisms and secreted into the surrounding environment. Major parts of biofilms for bacterial communities are formed by exopolysaccharides, such as colonic acid, alginate, Psl polysaccharide, poly-N-acetyl-glucosamine and vibrio polysaccharide. Other examples of EPSs include amylovoran and stewartan in plant-pathogenic bacteria, as well as industrially used xanthan.

## Genes
H9W90_09650: serine acetyltransferase [K00640; EC 2.3.1.30]
H9W90_01265: hypothetical protein [K16558; EC 2.-.-.-]
